Nucleotide excision repair - Tichowtungia aerotolerans
KEGG pathway taer03420
Organism: Tichowtungia aerotolerans (Prokaryotes > Bacteria > Kiritimatiellota > Tichowtungia)
Derived from the reference map by orthology, which does not show that the pathway is active here.
Class: Genetic Information Processing > Replication and repair

Genes
mfd (GT409_09795): transcription-repair coupling factor [K03723; EC 5.6.2.4]
uvrA (GT409_01400): excinuclease ABC subunit UvrA [K03701]
uvrB (GT409_01640): excinuclease ABC subunit UvrB [K03702]
GT409_13535: GIY-YIG nuclease family protein [K03703]
GT409_05670: UvrD-helicase domain-containing protein [K03657; EC 5.6.2.4]
polA (GT409_08420): DNA polymerase I [K02335; EC 2.7.7.7]
GT409_05750: hypothetical protein [K01972; EC 6.5.1.2]
ligA (GT409_11055): NAD-dependent DNA ligase LigA [K01972; EC 6.5.1.2]
